One subsystem of EMBL GEMs Salipaludibacillus aurantiacus S9, a genome-scale metabolic model of Salipaludibacillus aurantiacus S9: 11 reactions and 15 genes.
The model file names no subsystems; reactions are grouped by the subsystem or pathway that their identifiers have in BiGG, VMH, KEGG or MetaCyc, so a group may be only a fragment of its pathway.

- L-Alanine + Glyoxylate <-> Glycine + Pyruvate in the cytosol. Alanine glyoxylate aminotransferase  irreversible (EC 2.6.1.44), encoded by WP_093047400.1.
- L-Serine + 5,6,7,8-Tetrahydrofolate <-> Glycine + H2O + 5,10-Methylenetetrahydrofolate in the cytosol. Glycine hydroxymethyltransferase, reversible (EC 2.1.2.1), encoded by WP_093053056.1.
- Acetyl-CoA + Glycine <-> L-2-Amino-3-oxobutanoate + CoA in the cytosol. Glycine C-acetyltransferase (EC 2.3.1.37), encoded by WP_093047520.1.
- NADP+ + D-Serine <-> 2-Aminomalonate semialdehyde + H+ + NADPH in the cytosol. D-serine dehydrogenase, no gene assigned.
- NADP+ + L-Serine <-> 2-Aminomalonate semialdehyde + H+ + NADPH in the cytosol. L-serine dehydrogenase (EC 1.1.1.276), encoded by WP_093047236.1.
- ATP + (R)-Glycerate -> D-Glycerate 2-phosphate + ADP + H+ in the cytosol. Glycerate kinase (EC 2.7.1.31), encoded by WP_093048996.1.
- 3-Phospho-D-glycerate + NAD+ -> 3-Phosphohydroxypyruvate + H+ + NADH in the cytosol. Phosphoglycerate dehydrogenase (EC 1.1.1.95), encoded by WP_093047339.1 or WP_093048639.1 or WP_093051337.1.
- 3-Phosphohydroxypyruvate + L-Glutamate -> 2-Oxoglutarate + O-Phospho-L-serine in the cytosol. Phosphoserine transaminase (EC 2.6.1.52), encoded by WP_093048136.1.
- H2O + O-Phospho-L-serine -> Phosphate + L-Serine in the cytosol. Phosphoserine phosphatase (L-serine) (EC 3.1.3.3), encoded by WP_093053674.1 or WP_093055054.1.
- L-Serine -> Ammonium + Pyruvate in the cytosol. L-serine deaminase (EC 4.3.1.19), encoded by WP_093048749.1 or (WP_093047630.1 and WP_093047631.1).
- NAD+ + L-Threonine -> L-2-Amino-3-oxobutanoate + H+ + NADH in the cytosol. L-threonine dehydrogenase (EC 1.1.1.103), encoded by WP_093047521.1.

Genes: WP_093047400.1, WP_093053056.1, WP_093047520.1, WP_093048996.1, WP_093047236.1, WP_093047339.1, WP_093048639.1, WP_093051337.1, WP_093048136.1, WP_093053674.1, WP_093055054.1, WP_093048749.1, WP_093047630.1, WP_093047631.1, WP_093047521.1

Subsystem: Glycine and Serine Metabolism